D-Amino acid metabolism - Parabacteroides goldsteinii
KEGG pathway pgol00470
Organism: Parabacteroides goldsteinii (Prokaryotes > Bacteria > Bacteroidota > Parabacteroides)
The steps and any description are KEGG's general ones. This genome's genes are matched to them by orthology.
Class: Metabolism > Metabolism of other amino acids

Reactions
L-Alanine <=> D-Alanine (R00401, EC 5.1.1.1). Catalysed by Alr-MurF fusion protein: K6V26_25350.
D-Alanine => D-Alanyl-D-alanine. ATP + 2 D-Alanine <=> ADP + Orthophosphate + D-Alanyl-D-alanine (R01150, EC 6.3.2.4). Catalysed by D-alanine-D-alanine ligase: K6V26_19830.
D-Glutamine => D-Glutamate. D-Glutamine + H2O <=> D-Glutamate + Ammonia (R01579, EC 3.5.1.2). Catalysed by glutaminase: glsA (K6V26_22440).
D-Glutamate => UDP-N-acetylmuramoyl-L-alanyl-D-glutamate. ATP + UDP-N-acetylmuramoyl-L-alanine + D-Glutamate <=> ADP + Orthophosphate + UDP-N-acetylmuramoyl-L-alanyl-D-glutamate (R02783, EC 6.3.2.9). Catalysed by UDP-N-acetylmuramoylalanine--D-glutamate ligase: murD (K6V26_25430).
L-Glutamate <=> D-Glutamate (R00260, EC 5.1.1.3). Catalysed by glutamate racemase: murI (K6V26_17765).
LL-2,6-Diaminoheptanedioate <=> meso-2,6-Diaminoheptanedioate (R02735, EC 5.1.1.7). Catalysed by diaminopimelate epimerase: dapF (K6V26_12960).
meso-2,6-Diaminoheptanedioate => L-Lysine. meso-2,6-Diaminoheptanedioate <=> L-Lysine + CO2 (R00451, EC 4.1.1.20). Catalysed by diaminopimelate decarboxylase: lysA (K6V26_15710).
